One subsystem of Gut microbiome atlas model msp_0346, a genome-scale metabolic model of Lachnoclostridium sp. SNUG30386 / [Clostridium] sp. CAG:43 (metagenomic species pangenome msp_0346): 19 reactions.
The model file names no subsystems; reactions are grouped by the subsystem or pathway that their identifiers have in BiGG, VMH, KEGG or MetaCyc, so a group may be only a fragment of its pathway.

reaction | equation | compartment | EC | gene rule | PMID
2-Oxoglutaramate amidohydrolase | H2O + 2-Oxoglutaramate => NH3 + 2-Oxoglutarate | cytosol | 3.5.1.3 | - | -
L-Glutamate:NADP+ oxidoreductase (transaminating) | NADPH + 2-Oxoglutarate + L-Glutamine + H+ => NADP + 2 L-Glutamate | cytosol | 1.4.1.13 | - | -
L-Glutamate:ammonia ligase (ADP-forming) | ATP + NH3 + L-Glutamate => ADP + Phosphate + L-Glutamine + H+ | cytosol | 6.3.1.2 | - | -
L-Glutamine amidohydrolase | H2O + L-Glutamine => NH3 + L-Glutamate | cytosol | 3.5.1.2, 3.5.1.38, 6.3.5.5 | - | -
L-Aspartate:2-oxoglutarate aminotransferase | 2-Oxoglutarate + L-Aspartate <=> L-Glutamate + Oxaloacetate | cytosol | 2.6.1.1 | - | -
L-1-Pyrroline-5-carboxylate:NAD+ oxidoreductase | NADH + L-Glutamate + H+ => 2 H2O + NAD + 1-Pyrroline-5-carboxylate | cytosol | 1.5.1.12 | - | -
L-1-Pyrroline-5-carboxylate:NAD+ oxidoreductase | NADPH + L-Glutamate + H+ => 2 H2O + NADP + 1-Pyrroline-5-carboxylate | cytosol | 1.5.1.12 | - | -
4-Aminobutanoate:2-oxoglutarate aminotransferase | 2-Oxoglutarate + GABA <=> L-Glutamate + 4-Oxobutanoate | cytosol | 2.6.1.19 | - | -
L-aspartate:L-glutamine amido-ligase (AMP-forming) | H2O + ATP + L-Aspartate + L-Glutamine => PPi + AMP + L-Glutamate + L-Asparagine | cytosol | 6.3.5.4 | - | -
L-Asparagine amidohydrolase | H2O + L-Asparagine => NH3 + L-Aspartate | cytosol | 3.5.1.1, 3.5.1.38 | - | -
L-Aspartic acid:oxygen oxidoreductase (deaminating) | H2O + O2 + L-Aspartate => NH3 + H2O2 + Oxaloacetate | cytosol | 1.4.3.2, 1.4.3.16 | - | -
L-Aspartate:ammonia ligase (AMP-forming) | ATP + NH3 + L-Aspartate => PPi + AMP + L-Asparagine | cytosol | 6.3.1.1 | - | -
L-Citrulline:L-aspartate ligase (AMP-forming) | ATP + L-Aspartate + Citrulline <=> PPi + AMP + L-Argininosuccinate | cytosol | 6.3.4.5 | - | -
N-(L-Argininosuccinate) arginie-lyase | L-Argininosuccinate => L-Arginine + Fumarate | cytosol | 4.3.2.1 | - | -
L-Glutamine:D-fructose-6-phosphate aminotransferase (hexose | L-Glutamine + D-fructose-6-phosphate => L-Glutamate + D-Glucosamine phosphate | cytosol | 2.6.1.16 | - | -
L-Glutamate:NADP+ oxidoreductase (deaminating) | NADPH + NH3 + 2-Oxoglutarate + H+ => H2O + NADP + L-Glutamate | cytosol | 1.4.1.3, 1.4.1.4 | - | -
2-Oxosuccinamate amidohydrolase | H2O + 2-Oxosuccinamate => NH3 + Oxaloacetate | cytosol | 3.5.1.3 | - | -
L-Alanine:glyoxylate aminotransferase | L-Alanine + Glyoxalate <=> Pyruvate + Glycine | cytosol | 2.6.1.44 | - | -
L-Alanine:NAD+ oxidoreductase (deaminating) | NADH + NH3 + Pyruvate + H+ => H2O + NAD + L-Alanine | cytosol | 1.4.1.1 | - | -

Subsystem: Alanine, aspartate and glutamate metabolism